MapMan bin: Enzyme classification > EC_3 hydrolases > EC_3.4 hydrolase acting on peptide bond (peptidase)
Species: Capsicum annuum
Database: MapMan bin assignment (PLAZA 5.0)
Identifier: 50.3.4
Parent bin: Enzyme classification > EC_3 hydrolases

Genes assigned to this bin (44):
- CAN.G484.108
- CAN.G758.10
- CAN.G390.8
- CAN.G183.16
- CAN.G660.16
- CAN.G638.79
- CAN.G676.1
- CAN.G11.5
- CAN.G303.14
- CAN.G370.90
- CAN.G370.62
- CAN.G1034.43
- CAN.G749.36
- CAN.G370.87
- CAN.G668.42
- CAN.G749.34
- CAN.G680.16
- CAN.G307.25
- CAN.G1194.19
- CAN.G865.7
- CAN.G676.2
- CAN.G2004.2
- CAN.G112.24
- CAN.G676.6
- CAN.G370.84
- CAN.G265.12
- CAN.G676.5
- CAN.G524.3
- CAN.G1928.2
- CAN.G370.59
- CAN.G68.20
- CAN.G311.90
- CAN.G2032.2
- CAN.G2.35
- CAN.G718.1
- CAN.G1220.1
- CAN.G3380.1
- CAN.G1543.9
- CAN.G394.38
- CAN.G485.17
- CAN.G2806.2
- CAN.G2419.1
- CAN.G358.128
- CAN.G702.30
